A KEGG organism pathway
Organism: Alteromonas naphthalenivorans (Prokaryotes > Bacteria > other Gammaproteobacteria > Alteromonas)
The steps and any description are KEGG's general ones. This genome's genes are matched to them by orthology.

Reactions:
  O-1-Alk-1-enyl-2-acyl-sn-glycero-3-phosphoethanolamine => 1-(1-Alkenyl)-sn-glycero-3-phosphoethanolamine. O-1-Alk-1-enyl-2-acyl-sn-glycero-3-phosphoethanolamine + H2O <=> 1-(1-Alkenyl)-sn-glycero-3-phosphoethanolamine + Carboxylate (R07379, EC 3.1.1.4). Catalysed by phospholipase A1/A2: ambt_18045, ambt_04025; TAG lipase / steryl ester hydrolase / phospholipase A2 / LPA acyltransferase: ambt_04840.
  O-1-Alk-1-enyl-2-acyl-sn-glycero-3-phosphoethanolamine => 2-Acyl-1-(1-alkenyl)-sn-glycero-3-phosphate. O-1-Alk-1-enyl-2-acyl-sn-glycero-3-phosphoethanolamine + H2O <=> 2-Acyl-1-(1-alkenyl)-sn-glycero-3-phosphate + Ethanolamine (R07385, EC 3.1.4.4). Catalysed by phospholipase D1/2: ambt_00880.
  1-Radyl-2-acyl-sn-glycero-3-phosphocholine => 1-Organyl-2-lyso-sn-glycero-3-phosphocholine. 1-Radyl-2-acyl-sn-glycero-3-phosphocholine + H2O <=> 1-Organyl-2-lyso-sn-glycero-3-phosphocholine + Carboxylate (R07387, EC 3.1.1.4). Catalysed by phospholipase A1/A2: ambt_18045, ambt_04025; TAG lipase / steryl ester hydrolase / phospholipase A2 / LPA acyltransferase: ambt_04840.

Name of this pathway: Ether lipid metabolism - Alteromonas naphthalenivorans
KEGG pathway alt00565
Class: Metabolism > Lipid metabolism
